Regulon: Manes.14G029300 targets
Species: Manihot esculenta
Database: PlantRegMap
Method: promoter motif matches that lie in conserved elements or pass the FunTFBS conservation filter

Targets with a functional binding site (FunTFBS) (24):
Manes.06G070000, Manes.02G016300, Manes.14G080100, Manes.15G085900, Manes.01G266100, Manes.08G136100, Manes.05G034000, Manes.S015800, Manes.16G029100, Manes.01G149100, Manes.09G037800, Manes.14G093700, Manes.16G135600, Manes.01G208100, Manes.09G092400, Manes.16G103800, Manes.05G008500, Manes.15G187500, Manes.05G117600, Manes.12G096400, Manes.S096600, Manes.05G146600, Manes.06G122900, Manes.04G071300

Targets with a motif in a conserved element (179):
Manes.01G053500, Manes.01G054400, Manes.01G080500, Manes.01G082600, Manes.01G095500, Manes.01G135300, Manes.01G142800, Manes.01G145700, Manes.01G159500, Manes.01G165100, Manes.01G168600, Manes.01G195300, Manes.01G218500, Manes.01G224300, Manes.01G242000, Manes.01G263400, Manes.01G263900, Manes.01G273000, Manes.02G001600, Manes.02G016600, Manes.02G032500, Manes.02G036300, Manes.02G060000, Manes.02G067200, Manes.02G100100,
Manes.02G127500, Manes.02G149000, Manes.02G151700, Manes.02G155000, Manes.02G158400, Manes.02G163700, Manes.02G172700, Manes.02G194200, Manes.02G222500, Manes.02G223300, Manes.03G024500, Manes.03G031700, Manes.03G031900, Manes.03G048200, Manes.03G048400, Manes.03G052700, Manes.03G056800, Manes.03G060500, Manes.03G066100, Manes.03G087000, Manes.03G140600, Manes.03G181800, Manes.03G189700, Manes.03G191900, Manes.04G006100,
Manes.04G020900, Manes.04G031500, Manes.04G057200, Manes.04G071400, Manes.04G073300, Manes.04G118700, Manes.04G133500, Manes.05G010700, Manes.05G028500, Manes.05G043300, Manes.05G076900, Manes.05G077100, Manes.05G082500, Manes.05G119500, Manes.05G122900, Manes.05G124300, Manes.05G133400, Manes.05G153200, Manes.05G180500, Manes.05G201300, Manes.06G002700, Manes.06G071000, Manes.06G078700, Manes.06G080100, Manes.06G126300,
Manes.06G144100, Manes.06G147200, Manes.06G152400, Manes.06G161300, Manes.06G162100, Manes.06G169500, Manes.07G013400, Manes.07G028200, Manes.07G060400, Manes.07G067800, Manes.07G089700, Manes.07G102700, Manes.07G114900, Manes.07G120000, Manes.08G002600, Manes.08G043000, Manes.08G051300, Manes.08G082300, Manes.08G094800, Manes.08G096900, Manes.08G101200, Manes.08G105900, Manes.08G150500, Manes.08G164300, Manes.09G018100,
Manes.09G052200, Manes.09G079300, Manes.09G092900, Manes.09G123500, Manes.09G124100, Manes.09G135400, Manes.09G151400, Manes.09G177900, Manes.10G004000, Manes.10G021100, Manes.10G025000, Manes.10G039500, Manes.10G052900, Manes.10G115400, Manes.10G144600, Manes.10G146000, Manes.11G019200, Manes.11G051000, Manes.11G064200, Manes.11G086600, Manes.11G126600, Manes.11G152700, Manes.12G019500, Manes.12G052100, Manes.12G066300,
Manes.12G067900, Manes.12G091800, Manes.12G125400, Manes.13G006100, Manes.13G060200, Manes.13G068800, Manes.13G082300, Manes.13G089100, Manes.13G089700, Manes.13G100400, Manes.13G100600, Manes.13G110200, Manes.13G115100, Manes.13G115700, Manes.13G116500, Manes.13G122900, Manes.13G147700, Manes.14G042700, Manes.14G062200, Manes.14G129000, Manes.14G153700, Manes.14G166400, Manes.15G025800, Manes.15G041300, Manes.15G056200,
Manes.15G149800, Manes.15G154700, Manes.16G038300, Manes.16G045000, Manes.16G057700, Manes.16G084900, Manes.16G090000, Manes.16G115300, Manes.16G115600, Manes.16G115800, Manes.17G013700, Manes.17G039400, Manes.17G047900, Manes.17G072800, Manes.17G076500, Manes.17G111900, Manes.17G116800, Manes.18G017400, Manes.18G018200, Manes.18G047400, Manes.18G069700, Manes.18G087300, Manes.18G145300, Manes.S013900, Manes.S022500,
Manes.S079500, Manes.S085000, Manes.S092400, Manes.S102100
